EMBL GEMs Thermobacillus composti KWC4: Transport, Outer Membrane
Organism: Thermobacillus composti KWC4
8 reactions and 2 genes.
The model file names no subsystems; reactions are grouped by the subsystem or pathway that their identifiers have in BiGG, VMH, KEGG or MetaCyc, so a group may be only a fragment of its pathway.

- 3-Methylbutanoic acid [extracellular space] <=> 3-Methylbutanoic acid [periplasm]. 3-methylbutanoic acid transport via diffusion (extracellular to periplasm), encoded by WP_015256355.1.
- Butanol [extracellular space] <=> Butanol [periplasm]. Butanol transport via diffusion (extracellular to periplasm), encoded by WP_015256355.1.
- Benzoate [extracellular space] <=> Benzoate [periplasm]. Benzoate transport via diffusion (extracellular to periplasm), encoded by WP_015256355.1.
- Chromate [extracellular space] <=> Chromate [periplasm]. Cromate transport via diffusion (extracellular to periplasm), encoded by WP_015256355.1.
- Fe-enterobactin [extracellular space] + H+ [periplasm] => H+ [cytosol] + Fe-enterobactin [periplasm]. Fe-enterobactin transport via ton system (extracellular), no gene assigned.
- Guanine [extracellular space] <=> Guanine [periplasm]. Guanine transport via diffusion (extracellular to periplasm), encoded by WP_015256355.1.
- 4-Hydroxyphenylacetate [extracellular space] <=> 4-Hydroxyphenylacetate [periplasm]. 4-hydroxyphenylacetate transport via diffusion (extracellular to periplasm), encoded by WP_015254481.1.
- H+ [periplasm] + Salmochelin-S4-Fe-III [extracellular space] => H+ [cytosol] + Salmochelin-S4-Fe-III [periplasm]. Salmochelin S4 Fe III transport via ton system extracellular, no gene assigned.